Cell cycle organisation > DNA replication > preinitiation > origin recognition complex
Erigeron canadensis, MapMan bin assignment (PLAZA 5.0)

Identifier: 13.2.1.1
Parent bin: Cell cycle organisation > DNA replication > preinitiation
Child terms with annotated genes: Cell cycle organisation > DNA replication > preinitiation > origin recognition complex > component ORC1 (1); Cell cycle organisation > DNA replication > preinitiation > origin recognition complex > component ORC2 (1); Cell cycle organisation > DNA replication > preinitiation > origin recognition complex > component ORC3 (2); Cell cycle organisation > DNA replication > preinitiation > origin recognition complex > component ORC4 (1); Cell cycle organisation > DNA replication > preinitiation > origin recognition complex > component ORC5 (2); Cell cycle organisation > DNA replication > preinitiation > origin recognition complex > component ORC6 (1)

Cell cycle organisation > DNA replication > preinitiation > origin recognition complex > component ORC1 (1):
ECA238G3100

Cell cycle organisation > DNA replication > preinitiation > origin recognition complex > component ORC2 (1):
- ECA247G2793

Cell cycle organisation > DNA replication > preinitiation > origin recognition complex > component ORC3 (2):
ECA233G1554, ECA232G1869

Cell cycle organisation > DNA replication > preinitiation > origin recognition complex > component ORC4 (1):
ECA246G4189

Cell cycle organisation > DNA replication > preinitiation > origin recognition complex > component ORC5 (2):
- ECA236G3836
- ECA236G4017

Cell cycle organisation > DNA replication > preinitiation > origin recognition complex > component ORC6 (1):
ECA233G1872
